A KEGG organism pathway
Organism: Apteryx rowi (Okarito brown kiwi) (Eukaryotes > Animals > Birds > Palaeognathae)
Genes are placed on KEGG's reference pathway by orthology. The organism may not use every step.

## Interactions and regulation (reference wiring, genes placed by orthology)
POMC activates MC1R.
MC1R activates 112961020 [GNAS].
112961020 [GNAS] activates ADCY1 group (ADCY1, ADCY2, ADCY3, ADCY5, ADCY6, ADCY7, ADCY8, ADCY9).
WNT2B group (WNT2B, WNT2, WNT3, WNT3A, WNT4, WNT5B, WNT6, WNT7A, WNT8A, WNT8B, WNT9B, WNT9A, WNT10A, WNT11, WNT16, 112977658 [WNT4], 112971749 [WNT5], 112975240 [WNT7], 112966330 [WNT11]) activates FZD2 group (FZD2, FZD3, FZD4, FZD5, FZD8, FZD6, FZD7, FZD1, FZD10, FZD9) by phosphorylation.
FZD2 group activates GNAO1/112965399 [GNAQ] by phosphorylation.
GNAO1/112965399 [GNAQ] activates DVL1/DVL3 by phosphorylation.
DVL1/DVL3 inhibits GSK3B.
GSK3B inhibits CTNNB1 by phosphorylation.
CTNNB1 activates TCF7 group (TCF7, TCF7L1, TCF7L2, LEF1).
TCF7 group induces expression of MITF.
ASIP inhibits MC1R.
PRKACB/112966442 [PKA] activates the complex of EP300/CREBBP + CREB1 group (CREB1, CREB3, CREB3L1, CREB3L3, CREB3L4, CREB3L2) by phosphorylation.
The complex of EP300/CREBBP + CREB1 group induces expression of MITF.
KITLG activates KIT.
KIT activates HRAS group (HRAS, KRAS, NRAS, 112964650 [KRAS]).
HRAS group activates RAF1.
RAF1 activates MAP2K1/MAP2K2 by phosphorylation.
MAP2K1/MAP2K2 activates MAPK1 by phosphorylation.
MAPK1 activates MITF by phosphorylation.
MITF induces expression of TYR, TYRP1 and DCT.
EDN1 activates EDNRB/112975811 [EDNRB].
EDNRB/112975811 [EDNRB] activates GNAO1 group (GNAO1, GNAI1, GNAI3, 112975187 [GNAI]).
GNAO1 group activates PLCB2/PLCB1/PLCB4.
PLCB2/PLCB1/PLCB4 is linked to CALM1/CALM2/CALML4 via Calcium cation.
PLCB2/PLCB1/PLCB4 is linked to PRKCA/PRKCB via Diacylglycerol.
CALM1/CALM2/CALML4 activates CAMK2A/CAMK2G/CAMK2D.
PRKCA/PRKCB acts indirectly on PRKACB/112966442 [PKA].
PRKCB activates TYR by phosphorylation.

## Genes
POMC (112966661): pro-opiomelanocortin [K05228]
ASIP (112974647): agouti-signaling protein [K08725]
MC1R (112975148): melanocyte-stimulating hormone receptor [K04199]
112961020: guanine nucleotide-binding protein G(s) subunit alpha [K04632]
ADCY1 (112965172): adenylate cyclase type 1 [K08041; EC 4.6.1.1]
ADCY2 (112974051): adenylate cyclase type 2 [K08042; EC 4.6.1.1]
ADCY3 (112966650): adenylate cyclase type 3 [K08043; EC 4.6.1.1]
ADCY5 (112973826): adenylate cyclase type 5 [K08045; EC 4.6.1.1]
ADCY6 (112975226): adenylate cyclase type 6 [K08046; EC 4.6.1.1]
ADCY7 (112967538): adenylate cyclase type 7 isoform X1 [K08047; EC 4.6.1.1]
ADCY8 (112971840): LOW QUALITY PROTEIN: adenylate cyclase type 8 [K08048; EC 4.6.1.1]
ADCY9 (112965855): adenylate cyclase type 9 isoform X1 [K08049; EC 4.6.1.1]
112966442: cAMP-dependent protein kinase catalytic subunit alpha-like [K04345; EC 2.7.11.11]
PRKACB (112961880): cAMP-dependent protein kinase catalytic subunit beta [K04345; EC 2.7.11.11]
CREB1 (112976297): cyclic AMP-responsive element-binding protein 1 isoform X1 [K05870]
CREB3 (112976236): cyclic AMP-responsive element-binding protein 3 [K09048]
CREB3L1 (112966115): cyclic AMP-responsive element-binding protein 3-like protein 1 isoform X1 [K09048]
CREB3L3 (112972328): cyclic AMP-responsive element-binding protein 3-like protein 3 [K09048]
CREB3L4 (112973266): cyclic AMP-responsive element-binding protein 3-like protein 4 [K09048]
CREB3L2 (112974684): cyclic AMP-responsive element-binding protein 3-like protein 2 isoform X1 [K09048]
EP300 (112965716): histone acetyltransferase p300 isoform X1 [K04498; EC 2.3.1.48]
CREBBP (112965831): CREB-binding protein [K04498; EC 2.3.1.48]
MITF (112970421): microphthalmia-associated transcription factor isoform X1 [K09455]
WNT2B (112971612): protein Wnt-2b [K00182]
WNT2 (112965499): protein Wnt-2 [K00182]
WNT3 (112971106): proto-oncogene Wnt-3 isoform X1 [K00312]
WNT3A (112977424): protein Wnt-3a [K00312]
112977658: LOW QUALITY PROTEIN: protein Wnt-4-like [K00408]
WNT4 (112966870): protein Wnt-4 [K00408]
112971749: protein Wnt-5a [K00444]
WNT5B (112968281): protein Wnt-5b [K00444]
WNT6 (112972031): protein Wnt-6 [K00445]
112975240: protein Wnt-7b isoform X1 [K00572]
WNT7A (112971324): protein Wnt-7a [K00572]
WNT8A (112964923): protein Wnt-8a [K00714]
WNT8B (112967508): protein Wnt-8b [K00714]
WNT9B (112971115): protein Wnt-9b [K01064]
WNT9A (112977434): protein Wnt-9a [K01064]
WNT10A (112971986): protein Wnt-10a [K01357]
WNT11 (112970404): protein Wnt-11 [K01384]
112966330: protein Wnt-11b-like [K01384]
WNT16 (112966677): protein Wnt-16 [K01558]
FZD7 (112977180): frizzled-7 [K02432]
FZD1 (112965885): frizzled-1 [K02432]
FZD2 (112961071): frizzled-2 [K02235]
FZD3 (112966648): frizzled-3 [K02329]
FZD4 (112971962): frizzled-4 [K02354]
FZD5 (112976173): frizzled-5 [K02375]
FZD8 (112967407): frizzled-8 [K02375]
FZD6 (112966532): frizzled-6 isoform X1 [K02376]
FZD10 (112962538): frizzled-10 [K02842]
FZD9 (112974865): frizzled-9 [K02842]
GNAO1 (112973913): guanine nucleotide-binding protein G(o) subunit alpha [K04534]
112965399: guanine nucleotide-binding protein G(q) subunit alpha [K04634]
DVL1 (112970017): segment polarity protein dishevelled homolog DVL-1 isoform X1 [K02353]
DVL3 (112968523): segment polarity protein dishevelled homolog DVL-3 isoform X1 [K02353]
GSK3B (112965929): glycogen synthase kinase-3 beta isoform X1 [K03083; EC 2.7.11.26]
CTNNB1 (112973716): catenin beta-1 [K02105]
TCF7 (112964702): transcription factor 7 isoform X1 [K02620]
TCF7L1 (112971101): transcription factor 7-like 1 [K04490]
TCF7L2 (112967920): transcription factor 7-like 2 isoform X1 [K04491]
LEF1 (112972206): lymphoid enhancer-binding factor 1 [K04492]
KITLG (112973426): kit ligand isoform X1 [K05461]
KIT (112974611): mast/stem cell growth factor receptor Kit [K05091; EC 2.7.10.1]
HRAS (112962697): GTPase HRas [K02833]
112964650: GTPase HRas-like [K07827]
KRAS (112966580): GTPase KRas isoform X1 [K07827]
NRAS (112971673): GTPase NRas isoform X1 [K07828]
RAF1 (112966394): RAF proto-oncogene serine/threonine-protein kinase isoform X1 [K04366; EC 2.7.11.1]
MAP2K1 (112970007): dual specificity mitogen-activated protein kinase kinase 1 isoform X1 [K04368; EC 2.7.12.2]
MAP2K2 (112972305): dual specificity mitogen-activated protein kinase kinase 2 [K04369; EC 2.7.12.2]
MAPK1 (112978378): mitogen-activated protein kinase 1 isoform X1 [K04371; EC 2.7.11.24]
TYR (112973714): tyrosinase [K00505; EC 1.14.18.1]
TYRP1 (112974527): 5,6-dihydroxyindole-2-carboxylic acid oxidase [K00506; EC 1.14.18.-]
DCT (112965268): L-dopachrome tautomerase [K01827; EC 5.3.3.12]
EDN1 (112965366): endothelin-1 [K16366]
112975811: endothelin receptor type B-like [K04198]
EDNRB (112976567): endothelin receptor type B [K04198]
112975187: guanine nucleotide-binding protein G(i) subunit alpha-2 [K04630]
GNAI1 (112967584): guanine nucleotide-binding protein G(i) subunit alpha-1 [K04630]
GNAI3 (112974912): guanine nucleotide-binding protein G(k) subunit alpha [K04630]
PLCB2 (112969665): 1-phosphatidylinositol 4,5-bisphosphate phosphodiesterase beta-2 isoform X1 [K05858; EC 3.1.4.11]
PLCB1 (112965294): 1-phosphatidylinositol 4,5-bisphosphate phosphodiesterase beta-1 [K05858; EC 3.1.4.11]
PLCB4 (112965307): 1-phosphatidylinositol 4,5-bisphosphate phosphodiesterase beta-4 isoform X1 [K05858; EC 3.1.4.11]
CALM1 (112972616): LOW QUALITY PROTEIN: calmodulin-1 [K02183]
CALM2 (112962894): calmodulin-2 [K02183]
CALML4 (112963584): calmodulin-like protein 4 [K02183]
CAMK2A (112964734): calcium/calmodulin-dependent protein kinase type II subunit alpha isoform X1 [K04515; EC 2.7.11.17]
CAMK2G (112961022): calcium/calmodulin-dependent protein kinase type II subunit gamma isoform X1 [K04515; EC 2.7.11.17]
CAMK2D (112974892): calcium/calmodulin-dependent protein kinase type II subunit delta isoform X1 [K04515; EC 2.7.11.17]
PRKCA (112966930): protein kinase C alpha type [K02677; EC 2.7.11.13]
PRKCB (112975652): protein kinase C beta type isoform X1 [K19662; EC 2.7.11.13]

The pathway described above: Melanogenesis - Apteryx rowi (Okarito brown kiwi)
KEGG pathway arow04916
Class: Organismal Systems > Endocrine system
